Organism: Eragrostis curvula
Source: MapMan bin assignment (PLAZA 5.0)

Thymidine kinase (2):
EJB05_05951, EJB05_53673

Multisubstrate deoxyribonucleoside kinase (5):
EJB05_12726, EJB05_13229, EJB05_18271, EJB05_35642, EJB05_57251

Thymidylate kinase (1):
EJB05_10903

Nucleoside diphosphate kinase (6):
EJB05_00944, EJB05_01228, EJB05_12472, EJB05_23351, EJB05_36277, EJB05_55830

MapMan bin: Nucleotide metabolism > deoxynucleotides > salvage pathway
Identifier: 6.3.2
Parent bin: Nucleotide metabolism > deoxynucleotides
Child terms with annotated genes: Nucleotide metabolism > deoxynucleotides > salvage pathway > thymidine kinase (TK1) (2); Nucleotide metabolism > deoxynucleotides > salvage pathway > multisubstrate deoxyribonucleoside kinase (TK2) (5); Nucleotide metabolism > deoxynucleotides > salvage pathway > thymidylate kinase (1); Nucleotide metabolism > deoxynucleotides > salvage pathway > nucleoside diphosphate kinase (6)
